EMBL GEMs Microbulbifer donghaiensis CGMCC 1 7063: Reactions with no subsystem
Organism: Microbulbifer donghaiensis CGMCC 1 7063
16 reactions and 13 genes.

- Nicotinamide adenine dinucleotide + 1-Propanol <=> H+ + Nicotinamide adenine dinucleotide - reduced + Propanal in the cytosol. Alcohol dehydrogenase (propanol) (EC 1.1.1.202), encoded by WP_073276364.1.
- Arsenate + Reduced thioredoxin => Arsenite + H2O + Oxidized thioredoxin in the cytosol. Arsenate reductase (thioredoxin) (EC 1.20.4.4), encoded by WP_073270666.1.
- O-Acetyl-L-serine + Thiosulfate => Acetate + S-Sulfo-L-cysteine in the cytosol. CYSS2 (EC 2.5.1.47), encoded by WP_073271499.1.
- L-Glutamate + Mercaptopyruvate => 2-Oxoglutarate + L-Cysteine in the cytosol. Cysteine transaminase irreversible (EC 2.6.1.3), encoded by WP_073272720.1.
- 0.000215957 10-Formyltetrahydrofolate + 0.497466 L-Alanine + 0.000215957 S-Adenosyl-L-methionine + 0.286451 L-Arginine + 0.233442 L-Asparagine + 0.233442 L-Aspartate + 52.4155 ATP + 0.00504062 Calcium + 0.00504062 Chloride + 0.000557809 Coenzyme A + 9.68419e-05 Co2+ + 0.129292 CTP + 0.000686609 Cu2+ + 0.0886878 L-Cysteine + 0.0253397 DATP + 0.0261638 DCTP + 0.0261638 DGTP + 0.0253397 DTTP + 0.000215957 Flavin adenine dinucleotide oxidized + 0.00650293 Fe2+ + 0.00756142 Fe3+ + 0.254849 L-Glutamine + 0.254849 L-Glutamate + 0.59329 Glycine + 0.208303 GTP + 47.0666 H2O + 0.0917461 L-Histidine + 0.281354 L-Isoleucine + 0.189029 Potassium + 0.436303 L-Leucine + 0.332324 L-Lysine + 0.148832 L-Methionine + 0.00840103 Magnesium + 0.000215957 5,10-Methylenetetrahydrofolate + 0.000669178 Mn2+ + 9.68419e-05 Menaquinol 8 + 0.00177318 Nicotinamide adenine dinucleotide + 0.000432883 Nicotinamide adenine dinucleotide phosphate + 0.179414 L-Phenylalanine + 0.214074 L-Proline + 0.000215957 Pyridoxal 5'-phosphate + 0.000215957 Riboflavin + 0.208977 L-Serine + 0.004201 Sulfate + 0.000215957 5,6,7,8-Tetrahydrofolate + 0.000215957 Thiamine diphosphate + 0.245675 L-Threonine + 0.0550478 L-Tryptophan + 0.133541 L-Tyrosine + 0.0968419 Undecaprenyl-diphospho-N-acetylmuramoyl-(N-acetylglucosamine)-L-ala-D-glu-meso-2,6-diaminopimeloyl-D-ala-D-ala + 0.139553 UTP + 0.409798 L-Valine + 0.000330231 Zinc => 52.2462 ADP + 52.2462 H+ + 52.242 Phosphate + 0.749462 Diphosphate in the cytosol. Biomass reaction, no gene assigned.
- (S)-3-Hydroxydodecanoyl-CoA <=> H2O + Trans Dodec 2 enoyl CoA in the cytosol. 3 hydroxyacyl CoA dehydratase  3 hydroxydodecanoyl CoA, no gene assigned.
- H+ + Nicotinamide adenine dinucleotide phosphate - reduced + Flavodoxin (oxidized) - obsolete => Nicotinamide adenine dinucleotide phosphate + Flavodoxin (reduced) - obsolete in the cytosol. Flavodoxin reductase (NADPH) (EC 1.19.1.1, 1.19.1.), encoded by (WP_073274271.1 and WP_073274537.1) or (WP_073274271.1 and WP_073277312.1).
- Glutaredoxin (oxidized) + 2 Reduced glutathione => Glutaredoxin (reduced) + Oxidized glutathione in the cytosol. Glutaredoxin reductase (EC 1.8.4.2), encoded by WP_073272070.1 or WP_073273543.1.
- (S)-2-Acetolactate + H+ + Nicotinamide adenine dinucleotide phosphate - reduced => (R)-2,3-Dihydroxy-3-methylbutanoate + Nicotinamide adenine dinucleotide phosphate in the cytosol. Acetohydroxy acid isomeroreductase (EC 1.1.1.86), encoded by WP_073277652.1.
- 3-Oxohexanoyl-CoA + Coenzyme A => Acetyl-CoA + Butanoyl-CoA in the cytosol. 3-ketoacyl-CoA thiolase (EC 2.3.1.9), encoded by WP_073272468.1 or WP_073273715.1 or WP_073277049.1.
- Acetoacetyl-CoA + Acetyl-CoA + H2O => Coenzyme A + H+ + Hydroxymethylglutaryl CoA in the cytosol. Hydroxymethylglutaryl CoA synthase (ir) (EC 2.3.3.10), no gene assigned.
- 3-Oxooctanoyl-CoA + Coenzyme A => Acetyl-CoA + Hexanoyl-CoA (n-C6:0CoA) in the cytosol. 3-ketoacyl-CoA thiolase (EC 2.3.1.9), encoded by WP_073273715.1 or WP_073277049.1.
- 3-Oxodecanoyl-CoA + Coenzyme A => Acetyl-CoA + Octanoyl-CoA (n-C8:0CoA) in the cytosol. 3-ketoacyl-CoA thiolase (EC 2.3.1.9), encoded by WP_073273715.1 or WP_073277049.1.
- 3-Oxododecanoyl-CoA + Coenzyme A => Acetyl-CoA + Decanoyl-CoA (n-C10:0CoA) in the cytosol. 3-ketoacyl-CoA thiolase (EC 2.3.1.9), encoded by WP_073273715.1 or WP_073277049.1.
- 3-Oxotetradecanoyl-CoA + Coenzyme A => Acetyl-CoA + Dodecanoyl-CoA (n-C12:0CoA) in the cytosol. 3-ketoacyl-CoA thiolase (EC 2.3.1.9), encoded by WP_073273715.1 or WP_073277049.1.
- 3-Oxohexadecanoyl-CoA + Coenzyme A => Acetyl-CoA + Tetradecanoyl-CoA (n-C14:0CoA) in the cytosol. 3-ketoacyl-CoA thiolase (EC 2.3.1.9), encoded by WP_073273715.1 or WP_073277049.1.

Genes: WP_073276364.1, WP_073270666.1, WP_073271499.1, WP_073272720.1, WP_073274271.1, WP_073274537.1, WP_073277312.1, WP_073272070.1, WP_073273543.1, WP_073277652.1, WP_073272468.1, WP_073273715.1, WP_073277049.1